Cysteine biosynthesis in Maritalea myrionectae HL2708#5

Genome GCF_003433515.1 (Alphaproteobacteria); 6 of 8 orthologous groups present.

- CysN, Sulfate adenylyltransferase large subunit (COG2895; EC 2.7.7.4): MXMO3_RS10965 (WP_117395891.1, 638 aa)
  sulfate + ATP + H(+) = adenosine 5'-phosphosulfate + diphosphate
- CysC, Adenylylsulfate kinase (COG0529; EC 2.7.1.25): MXMO3_RS10965 (WP_117395891.1, 638 aa)
  adenosine 5'-phosphosulfate + ATP = 3'-phosphoadenylyl sulfate + ADP + H(+)
- CysH, Phosphoadenylyl sulfate (PAPS) reductase (COG0175; EC 1.8.4.8): MXMO3_RS10970 (WP_027835420.1, 302 aa), MXMO3_RS18650 (WP_162889174.1, 426 aa)
  [thioredoxin]-disulfide + sulfite + adenosine 3',5'-bisphosphate + 2 H(+) = [thioredoxin]-dithiol + 3'-phosphoadenylyl sulfate
- CysI, Sulfite reductase beta subunit (hemoprotein) (COG0155; EC 1.8.1.2): MXMO3_RS07490 (WP_117395456.1, 547 aa)
  hydrogen sulfide + 3 NADP(+) + 3 H2O = sulfite + 3 NADPH + 4 H(+)
- CysE, Serine acetyltransferase (COG1045; EC 2.3.1.30): MXMO3_RS08095 (WP_036221583.1, 275 aa)
  L-serine + acetyl-CoA = O-acetyl-L-serine + CoA
- CysK, Cysteine synthase (COG0031; EC 2.5.1.47): MXMO3_RS10975 (WP_117395892.1, 353 aa)
  O-acetyl-L-serine + hydrogen sulfide = L-cysteine + acetate
Not found in this genome: MET3 (COG2046), CysJ (COG0369)
